Organism: Rattus norvegicus (translated from human by orthology)
Evidence: text mining, prediction, high-throughput screens or automatic expansion of pathway diagrams; not curated as such by hand

Text-mined or predicted regulation:
1. Transcription factors without a cited paper, each regulates transcription of [this gene product]: A0A8I5ZMQ8, A6IHU9, Egr1, Esr1, Hnf4a, Tfap2c [PAZAR, DoRothEA confidence D]

Target: Wfikkn2
Identifier: D3Z9K5